Organism: Raineyella fluvialis. Proteins placed by automatic annotation (unreviewed entries).

Sub-pathway: D-fructose 6-phosphate from N-acetylneuraminate
Step 5 of 5: glucosamine-6-phosphate deaminase (EC 3.5.99.6). Genes: nagB (Rai3103_06930, A0A5Q2FDD5)
  alpha-D-glucosamine 6-phosphate + H2O = beta-D-fructose 6-phosphate + NH4(+) [RHEA:12172]

Pathway: N-acetylneuraminate degradation (amino-sugar metabolism) in Raineyella fluvialis.
